Organism: Sunxiuqinia elliptica. Proteins placed by automatic annotation (unreviewed entries).

Member: molybdopterin molybdotransferase (EC 2.10.1.1). Genes: SAMN05216283_104128 (A0A1I2HN09)
  adenylyl-molybdopterin + molybdate = Mo-molybdopterin + AMP + H(+) [RHEA:35047]
Other members. Genes: SAMN05216283_104130 (A0A1I2HKG6)

Pathway: molybdopterin biosynthesis (cofactor biosynthesis) in Sunxiuqinia elliptica.
